Pathway: ABC transporters - Nonomuraea gerenzanensis
KEGG pathway ngn02010
Organism: Nonomuraea gerenzanensis (Prokaryotes > Bacteria > Actinomycetota > Nonomuraea)
Projected from a reference pathway through KEGG orthologs, so not all of it need apply to this organism.
Only part of this genome's gene assignments is listed here.
Class: Environmental Information Processing > Membrane transport

Interactions and regulation (reference wiring, genes placed by orthology)
- Orthophosphate is linked to the complex of pstB + pstA + pstC + pstS (relation type not given).
- Tungstate is linked to the complex of LCN96_30060 [tupC] + LCN96_30065 [tupB] + LCN96_30070 [tupA] (relation type not given).
- Orthophosphoric monoester is linked to the complex of LCN96_38650 [phnC] + phnE + LCN96_38645 [phnD] (relation type not given).
- Teichoic acid is linked to the complex of LCN96_52660 [tagH] + LCN96_31240 [tagG]/LCN96_52655 [tagG] (relation type not given).
- Alkanesulfonate is linked to the complex of LCN96_13595 [ssuB]/LCN96_23595 [ssuB]/LCN96_27210 [ssuB] + LCN96_13600 [ssuC]/LCN96_23590 [ssuC]/LCN96_27205 [ssuC] + LCN96_13590 [ssuA]/LCN96_23585 [ssuA]/LCN96_27200 [ssuA] (relation type not given).
- Oleandomycin is linked to the complex of LCN96_10255 [oleC4]/LCN96_27935 [oleC4] + LCN96_10250 [oleC5] (relation type not given).
- Spermidine/Putrescine is linked to the complex of LCN96_09685 [potA]/LCN96_10130 [potA] + LCN96_09675 [potB]/LCN96_10140 [potB] + LCN96_09680 [potC]/LCN96_10145 [potC] + LCN96_09670 [potD]/LCN96_10135 [potD] (relation type not given).
- Fe3+ is linked to the complex of LCN96_45520 [afuC] + LCN96_45515 [afuB] + LCN96_45510 [afuA] (relation type not given).
- Molybdate is linked to the complex of LCN96_24095 [modC] + LCN96_24090 [modB] + modA (relation type not given).
- L-Glutamate is linked to the complex of LCN96_11760 [gluA]/LCN96_21490 [gluA] + LCN96_11745 [gluD]/LCN96_21475 [gluD] + LCN96_11750 [gluC]/LCN96_21480 [gluC] + LCN96_11740 [gluB] group (LCN96_11740 [gluB], LCN96_11755 [gluB], LCN96_12760 [gluB], LCN96_21485 [gluB], LCN96_21495 [gluB]) (relation type not given).
- Putrescine is linked to LCN96_03755 [potG] (relation type not given).
- Maltose/Maltodextrin is linked to ugpC group (ugpC, LCN96_10075 [msmX], LCN96_15465 [msmX], LCN96_15470 [msmX], LCN96_20500 [msmX], LCN96_35170 [msmX]) (relation type not given).
- Betaine/Choline/L-Proline is linked to the complex of LCN96_09635 [proV] + LCN96_09630 [proW] + LCN96_09620 [proX]/LCN96_09625 [proX] (relation type not given).
- Betaine/Choline/L-Proline is linked to the complex of LCN96_08035 [opuA]/LCN96_48415 [opuA] + LCN96_08030 [opuBD] group (LCN96_08030 [opuBD], LCN96_08040 [opuBD], LCN96_48405 [opuBD], LCN96_48410 [opuBD]) + LCN96_08025 [opuC]/LCN96_48400 [opuC] (relation type not given).
- Galactose oligosaccharide/Cyclomaltodextrin/Maltodextrin is linked to the complex of ugpC group + LCN96_20435 [ganQ]/LCN96_21960 [ganQ] + LCN96_20430 [ganP]/LCN96_21955 [ganP] + LCN96_20425 [cycB]/LCN96_21950 [cycB]/LCN96_32405 [cycB] (relation type not given).
- L-Valine/L-Leucine/L-Isoleucine is linked to the complex of LCN96_13125 [livF] group (LCN96_13125 [livF], LCN96_18820 [livF], LCN96_23750 [livF], LCN96_34250 [livF], LCN96_40535 [livF], LCN96_54105 [livF]) + LCN96_10675 [livG] group (LCN96_10675 [livG], LCN96_13130 [livG], LCN96_18825 [livG], LCN96_23755 [livG], LCN96_34245 [livG], LCN96_40530 [livG], LCN96_54110 [livG]) + LCN96_34245 [livG] group (LCN96_34245 [livG], LCN96_13115 [livM], LCN96_18830 [livM], LCN96_23760 [livM], LCN96_40515 [livM], LCN96_54095 [livM]) + LCN96_13120 [livH] group (LCN96_13120 [livH], LCN96_18835 [livH], LCN96_23765 [livH], LCN96_34240 [livH], LCN96_40520 [livH], LCN96_54100 [livH]) + LCN96_10665 [livK] group (LCN96_10665 [livK], LCN96_13135 [livK], LCN96_18795 [livK], LCN96_18800 [livK], LCN96_18810 [livK], LCN96_23770 [livK], LCN96_34235 [livK], LCN96_54090 [livK], LCN96_54760 [livK]) (relation type not given).
- Melibiose/Raffinose/Isomaltotriose is linked to the complex of ugpC group + LCN96_05765 [msmG] group (LCN96_05765 [msmG], LCN96_08290 [msmG], LCN96_14575 [msmG], LCN96_15825 [msmG], LCN96_22065 [msmG], LCN96_22245 [msmG], LCN96_23725 [msmG], LCN96_26005 [msmG], LCN96_26155 [msmG], LCN96_26340 [msmG], LCN96_32470 [msmG], LCN96_33780 [msmG], LCN96_51710 [msmG]) + LCN96_05760 [msmF] group (LCN96_05760 [msmF], LCN96_08295 [msmF], LCN96_14580 [msmF], LCN96_15830 [msmF], LCN96_22070 [msmF], LCN96_22250 [msmF], LCN96_23730 [msmF], LCN96_26000 [msmF], LCN96_26160 [msmF], LCN96_26335 [msmF], LCN96_32465 [msmF], LCN96_33785 [msmF], LCN96_51715 [msmF]) + LCN96_05755 [msmE] group (LCN96_05755 [msmE], LCN96_08300 [msmE], LCN96_14585 [msmE], LCN96_22075 [msmE], LCN96_22255 [msmE], LCN96_23735 [msmE], LCN96_26165 [msmE], LCN96_26330 [msmE], LCN96_32460 [msmE], LCN96_33790 [msmE], LCN96_51705 [msmE]) (relation type not given).
- Lactose/L-Arabinose is linked to the complex of LCN96_54185 [lacG] + LCN96_54180 [lacF] + LCN96_54175 [lacE] (relation type not given).
- Mannitol/D-Sorbitol is linked to ugpC group (relation type not given).
- D-Methionine is linked to the complex of LCN96_20120 [metN] + LCN96_20125 [metI] + LCN96_20130 [metQ] (relation type not given).
- Urea is linked to the complex of urtE + urtD + urtC + urtB + urtA/LCN96_12340 [urtA] (relation type not given).
- Sucrose/Maltose/alpha,alpha-Trehalose is linked to the complex of LCN96_03750 [aglE]/LCN96_08780 [aglE] + ugpC group + LCN96_03745 [aglG]/LCN96_08770 [aglG] + LCN96_08775 [aglF] (relation type not given).
- Aldotetraouronic acid is linked to the complex of LCN96_05855 [lplC] group (LCN96_05855 [lplC], LCN96_14185 [lplC], LCN96_35830 [lplC], LCN96_45740 [lplC]) + LCN96_05860 [lplB] group (LCN96_05860 [lplB], LCN96_14180 [lplB], LCN96_35835 [lplB], LCN96_45745 [lplB]) + LCN96_05865 [lplA] group (LCN96_05865 [lplA], LCN96_14190 [lplA], LCN96_35840 [lplA], LCN96_45735 [lplA]) (relation type not given).
- Oligopeptide is linked to the complex of LCN96_52630 [oppF] + LCN96_13820 [oppD]/LCN96_52635 [oppD] + LCN96_52640 [oppC] + LCN96_52645 [oppB] + LCN96_52650 [oppA] (relation type not given).
- alpha,alpha-Trehalose/Maltose is linked to the complex of LCN96_10585 [thuG] + LCN96_10590 [thuF] + LCN96_08785 [thuE]/LCN96_10595 [thuE] (relation type not given).
- N-Acetyl-D-glucosamine is linked to the complex of LCN96_10955 [ngcG]/LCN96_26025 [ngcG]/LCN96_46760 [ngcG] + LCN96_10950 [ngcF]/LCN96_26030 [ngcF]/LCN96_46765 [ngcF] + ngcE (relation type not given).
- Glutathione is linked to the complex of LCN96_14045 [gsiA]/LCN96_42745 [gsiA] + LCN96_14040 [gsiD]/LCN96_33535 [gsiD]/LCN96_42740 [gsiD] + LCN96_14035 [gsiC]/LCN96_33530 [gsiC]/LCN96_42735 [gsiC] + LCN96_14050 [gsiB]/LCN96_42750 [gsiB] (relation type not given).
- Cellobiose is linked to the complex of ugpC group + LCN96_08530 [cebG]/LCN96_20260 [cebG]/LCN96_26300 [cebG] + LCN96_08535 [cebF]/LCN96_20265 [cebF]/LCN96_26295 [cebF] + LCN96_08540 [cebE]/LCN96_20270 [cebE]/LCN96_26290 [cebE] (relation type not given).
- Chitobiose is linked to LCN96_15835 [chiE] (relation type not given).
- alpha-1,5-L-Arabinobiose/alpha-1,5-L-Arabinotriose/alpha-1,5-L-Arabinotetraose is linked to ugpC group (relation type not given).
- Chitobiose is linked to the complex of LCN96_10910 [dasC]/LCN96_11610 [dasC]/LCN96_47150 [dasC] + LCN96_10905 [dasB]/LCN96_11615 [dasB]/LCN96_47155 [dasB] + LCN96_10900 [dasA]/LCN96_11620 [dasA]/LCN96_47160 [dasA] + ugpC group (relation type not given).
- Phospholipid is linked to the complex of LCN96_04635 [mlaF] + LCN96_19200 [mlaE]/LCN96_19205 [mlaE] + LCN96_19170 [mlaD] group (LCN96_19170 [mlaD], LCN96_19175 [mlaD], LCN96_19180 [mlaD], LCN96_19185 [mlaD], LCN96_19190 [mlaD], LCN96_19195 [mlaD]) (relation type not given).
- Coelichelin/Fe-enterobactin is linked to the complex of LCN96_16135 [desE] group (LCN96_16135 [desE], LCN96_31845 [desE], LCN96_09540 [fagD], LCN96_32125 [fagD]) + LCN96_16130 [fepD]/LCN96_32120 [fepD]/LCN96_47505 [fepD] + LCN96_16120 [fepC]/LCN96_47515 [fepC] + LCN96_16125 [fepG]/LCN96_32115 [fepG]/LCN96_47510 [fepG] (relation type not given).
- Fe(III)hydroxamate is linked to the complex of LCN96_14755 [fhuD] + LCN96_14750 [fhuB] + LCN96_14760 [fhuC] (relation type not given).
- D-Glucose/D-Mannose is linked to the complex of ugpC group + LCN96_47355 [gtsC] + LCN96_47360 [gtsB] + LCN96_47365 [gtsA] (relation type not given).
- Adenosine/Inosine/Uridine is linked to the complex of LCN96_05615 [bmpA] + LCN96_05630 [nupC] + LCN96_05620 [nupA] + LCN96_05625 [nupB] (relation type not given).
- Zinc cation is linked to the complex of LCN96_12485 [znuC] + LCN96_12480 [znuB] + LCN96_12490 [znuA] (relation type not given).
- D-Xylose is linked to the complex of LCN96_41300 [xylG]/LCN96_47325 [xylG] + LCN96_41295 [xylH]/LCN96_47330 [xylH] + LCN96_41305 [xylF]/LCN96_47320 [xylF] (relation type not given).
- AI-2/D-Ribose/D-Xylose is linked to the complex of LCN96_29080 [rbsA]/LCN96_48630 [rbsA] + LCN96_29070 [rbsC] group (LCN96_29070 [rbsC], LCN96_29075 [rbsC], LCN96_42440 [rbsC], LCN96_48625 [rbsC]) + LCN96_29065 [rbsB] group (LCN96_29065 [rbsB], LCN96_42435 [rbsB], LCN96_48525 [rbsB], LCN96_48620 [rbsB]) (relation type not given).
- D-Galactofuranose is linked to the complex of LCN96_22145 [ytfQ]/LCN96_43295 [ytfQ] + LCN96_22150 [ytfR]/LCN96_43290 [ytfR] + yjfF group (yjfF, LCN96_22155 [ytfT], LCN96_22160 [ytfT], LCN96_43285 [ytfT]) (relation type not given).
- Cobalt ion is linked to the complex of cbiQ + LCN96_04235 [cbiM] + LCN96_04245 [cbiO] (relation type not given).
- Nickel is linked to the complex of cbiQ + LCN96_04235 [cbiM] + LCN96_04245 [cbiO] (relation type not given).
- Biotin is linked to the complex of LCN96_28085 [bioN] + LCN96_28090 [bioM] + LCN96_28105 [bioY] (relation type not given).
- D-Fructose is linked to the complex of LCN96_21390 [frcA] + LCN96_21385 [frcC] + LCN96_21380 [frcB] (relation type not given).
- D-Rhamnose is linked to the complex of LCN96_21355 [rhaT] + LCN96_21365 [rhaQ] + LCN96_21360 [rhaP] + rhaS (relation type not given).
- Biotin is linked to LCN96_28105 [bioY] (relation type not given).
- sn-Glycerol 3-phosphate is linked to LCN96_24305 [ugpB] (relation type not given).
- Glycerol is linked to the complex of LCN96_08230 [glpS] + LCN96_08215 [glpQ] + LCN96_08220 [glpP] + LCN96_08205 [glpV] + LCN96_08225 [glpT] (relation type not given).

Genes
- LCN96_10675: ABC transporter ATP-binding protein [K01995]
- LCN96_13130: ABC transporter ATP-binding protein [K01995]
- LCN96_18825: ABC transporter ATP-binding protein [K01995]
- LCN96_23755: ABC transporter ATP-binding protein [K01995]
- LCN96_34245: branched-chain amino acid ABC transporter ATP-binding protein/permease [K01995, K01998]
- LCN96_40530: ABC transporter ATP-binding protein [K01995]
- LCN96_54110: ABC transporter ATP-binding protein [K01995]
- LCN96_13125: ABC transporter ATP-binding protein [K01996]
- LCN96_18820: ABC transporter ATP-binding protein [K01996]
- LCN96_23750: ATP-binding cassette domain-containing protein [K01996]
- LCN96_34250: ABC transporter ATP-binding protein [K01996]
- LCN96_40535: ABC transporter ATP-binding protein [K01996]
- LCN96_54105: ABC transporter ATP-binding protein [K01996]
- LCN96_13120: branched-chain amino acid ABC transporter permease [K01997]
- LCN96_18835: branched-chain amino acid ABC transporter permease [K01997]
- LCN96_23765: branched-chain amino acid ABC transporter permease [K01997]
- LCN96_34240: branched-chain amino acid ABC transporter permease [K01997]
- LCN96_40520: branched-chain amino acid ABC transporter permease [K01997]
- LCN96_54100: branched-chain amino acid ABC transporter permease [K01997]
- LCN96_13115: branched-chain amino acid ABC transporter permease [K01998]
- LCN96_18830: branched-chain amino acid ABC transporter permease [K01998]
- LCN96_23760: branched-chain amino acid ABC transporter permease [K01998]
- LCN96_40515: branched-chain amino acid ABC transporter permease [K01998]
- LCN96_54095: branched-chain amino acid ABC transporter permease [K01998]
- LCN96_10665: ABC transporter substrate-binding protein [K01999]
- LCN96_13135: ABC transporter substrate-binding protein [K01999]
- LCN96_18795: ABC transporter substrate-binding protein [K01999]
- LCN96_18800: ABC transporter substrate-binding protein [K01999]
- LCN96_18810: ABC transporter substrate-binding protein [K01999]
- LCN96_23770: ABC transporter substrate-binding protein [K01999]
- LCN96_34235: ABC transporter substrate-binding protein [K01999]
- LCN96_54090: ABC transporter substrate-binding protein [K01999]
- LCN96_54760: ABC transporter substrate-binding protein [K01999]
- LCN96_09635: glycine betaine/L-proline ABC transporter ATP-binding protein [K02000; EC 7.6.2.9]
- LCN96_09630: ABC transporter permease subunit [K02001]
- LCN96_09620: ABC transporter substrate-binding protein [K02002]
- LCN96_09625: ABC transporter substrate-binding protein [K02002]
- LCN96_04245: energy-coupling factor ABC transporter ATP-binding protein [K02006]
- LCN96_04235: energy-coupling factor ABC transporter permease [K02007]
- cbiQ (LCN96_04240): cobalt ECF transporter T component CbiQ [K02008]
- LCN96_45520: ABC transporter ATP-binding protein [K02010; EC 7.2.2.7]
- LCN96_45515: iron ABC transporter permease [K02011]
- LCN96_45510: ABC transporter substrate-binding protein [K02012]
- LCN96_24095: ABC transporter ATP-binding protein [K02017; EC 7.3.2.5]
- LCN96_24090: ABC transporter permease [K02018]
- modA (LCN96_24085): molybdate ABC transporter substrate-binding protein [K02020]
- pstB (LCN96_48965): phosphate ABC transporter ATP-binding protein PstB [K02036; EC 7.3.2.1]
- pstC (LCN96_48955): phosphate ABC transporter permease subunit PstC [K02037]
- pstA (LCN96_48960): phosphate ABC transporter permease PstA [K02038]
- pstS (LCN96_03065): phosphate ABC transporter substrate-binding protein PstS [K02040]
- pstS (LCN96_48950): phosphate ABC transporter substrate-binding protein PstS [K02040]
- LCN96_38650: ATP-binding cassette domain-containing protein [K02041; EC 7.3.2.2]
- phnE (LCN96_38655): phosphonate ABC transporter, permease protein PhnE [K02042]
- LCN96_38645: phosphate/phosphite/phosphonate ABC transporter substrate-binding protein [K02044]
- LCN96_04635: ABC transporter ATP-binding protein [K02065]
- LCN96_19200: ABC transporter permease [K02066]
- LCN96_19205: ABC transporter permease [K02066]
- LCN96_19170: MCE family protein [K02067]
- LCN96_19175: MCE family protein [K02067]
- LCN96_19180: MCE family protein [K02067]
- LCN96_19185: MCE family protein [K02067]
- LCN96_19190: MCE family protein [K02067]
- LCN96_19195: MCE family protein [K02067]
- LCN96_20120: ATP-binding cassette domain-containing protein [K02071]
- LCN96_20125: ABC transporter permease [K02072]
- LCN96_20130: MetQ/NlpA family ABC transporter substrate-binding protein [K02073]
- LCN96_28105: biotin transporter BioY [K03523]
- LCN96_30070: substrate-binding domain-containing protein [K05772]
- LCN96_30065: ABC transporter permease [K05773]
- LCN96_24305: extracellular solute-binding protein [K05813]
- LCN96_08025: glycine betaine ABC transporter substrate-binding protein [K05845]
- LCN96_48400: ABC transporter substrate-binding protein [K05845]
- LCN96_08030: ABC transporter permease [K05846]
- LCN96_08040: ABC transporter permease [K05846]
- LCN96_48405: ABC transporter permease [K05846]
- LCN96_48410: ABC transporter permease subunit [K05846]
- LCN96_08035: ABC transporter ATP-binding protein [K05847; EC 7.6.2.9]
- LCN96_48415: ATP-binding cassette domain-containing protein [K05847; EC 7.6.2.9]
- LCN96_30060: ATP-binding cassette domain-containing protein [K06857; EC 7.3.2.6]
- LCN96_05615: BMP family ABC transporter substrate-binding protein [K07335]
- LCN96_31240: ABC transporter permease [K09692]
- LCN96_52655: ABC transporter permease [K09692]
- LCN96_52660: ABC transporter ATP-binding protein [K09693; EC 7.5.2.4]
- ftsX (LCN96_07040): permease-like cell division protein FtsX [K09811]
- LCN96_55260: permease-like cell division protein FtsX [K09811]
- ftsE (LCN96_07035): cell division ATP-binding protein FtsE [K09812]
- LCN96_12490: metal ABC transporter substrate-binding protein [K09815]
- LCN96_12480: metal ABC transporter permease [K09816]
- LCN96_12485: metal ABC transporter ATP-binding protein [K09817; EC 7.2.2.20]
- LCN96_11740: glutamate ABC transporter substrate-binding protein [K10005]
- LCN96_11755: glutamate ABC transporter substrate-binding protein [K10005]
- LCN96_12760: transporter substrate-binding domain-containing protein [K10005]
- LCN96_21485: glutamate ABC transporter substrate-binding protein [K10005]
- LCN96_21495: glutamate ABC transporter substrate-binding protein [K10005]
- LCN96_11750: amino acid ABC transporter permease [K10006]
- LCN96_21480: amino acid ABC transporter permease [K10006]
- LCN96_11745: amino acid ABC transporter permease [K10007]
- LCN96_21475: amino acid ABC transporter permease [K10007]
- LCN96_11760: amino acid ABC transporter ATP-binding protein [K10008; EC 7.4.2.1]
- LCN96_21490: amino acid ABC transporter ATP-binding protein [K10008; EC 7.4.2.1]
- LCN96_10075: ABC transporter ATP-binding protein [K10112; EC 7.5.2.-]
- LCN96_15465: ABC transporter ATP-binding protein [K10112; EC 7.5.2.-]
- LCN96_15470: ABC transporter ATP-binding protein [K10112; EC 7.5.2.-]
- LCN96_20500: ATP-binding cassette domain-containing protein [K10112; EC 7.5.2.-]
- LCN96_35170: ABC transporter ATP-binding protein [K10112; EC 7.5.2.-]
- ugpC (LCN96_40340): sn-glycerol-3-phosphate ABC transporter ATP-binding protein UgpC [K10112; EC 7.5.2.-]
- LCN96_05755: extracellular solute-binding protein [K10117]
- LCN96_08300: extracellular solute-binding protein [K10117]
- LCN96_14585: ABC transporter substrate-binding protein [K10117]
- LCN96_22075: extracellular solute-binding protein [K10117]
- LCN96_22255: extracellular solute-binding protein [K10117]
- LCN96_23735: extracellular solute-binding protein [K10117]
- LCN96_26165: extracellular solute-binding protein [K10117]
- LCN96_26330: extracellular solute-binding protein [K10117]
- LCN96_32460: ABC transporter substrate-binding protein [K10117]
- LCN96_33790: extracellular solute-binding protein [K10117]
- LCN96_51705: extracellular solute-binding protein [K10117]
- LCN96_05760: sugar ABC transporter permease [K10118]
- LCN96_08295: sugar ABC transporter permease [K10118]
- LCN96_14580: sugar ABC transporter permease [K10118]
- LCN96_15830: sugar ABC transporter permease [K10118]
- LCN96_22070: sugar ABC transporter permease [K10118]
- LCN96_22250: sugar ABC transporter permease [K10118]
- LCN96_23730: sugar ABC transporter permease [K10118]
- LCN96_26000: sugar ABC transporter permease [K10118]
- LCN96_26160: sugar ABC transporter permease [K10118]
- LCN96_26335: sugar ABC transporter permease [K10118]
- LCN96_32465: sugar ABC transporter permease [K10118]
- LCN96_33785: sugar ABC transporter permease [K10118]
- LCN96_51715: sugar ABC transporter permease [K10118]
- LCN96_05765: carbohydrate ABC transporter permease [K10119]
- LCN96_08290: carbohydrate ABC transporter permease [K10119]
- LCN96_14575: carbohydrate ABC transporter permease [K10119]
- LCN96_15825: carbohydrate ABC transporter permease [K10119]
- LCN96_22065: carbohydrate ABC transporter permease [K10119]
- LCN96_22245: carbohydrate ABC transporter permease [K10119]
- LCN96_23725: carbohydrate ABC transporter permease [K10119]
- LCN96_26005: carbohydrate ABC transporter permease [K10119]
- LCN96_26155: carbohydrate ABC transporter permease [K10119]
- LCN96_26340: carbohydrate ABC transporter permease [K10119]
- LCN96_32470: carbohydrate ABC transporter permease [K10119]
- LCN96_33780: carbohydrate ABC transporter permease [K10119]
- LCN96_51710: carbohydrate ABC transporter permease [K10119]
- LCN96_54175: substrate-binding domain-containing protein [K10188]
- LCN96_54180: sugar ABC transporter permease [K10189]
- LCN96_54185: carbohydrate ABC transporter permease [K10190]
- ngcE (LCN96_10945): N-acetylglucosamine/diacetylchitobiose ABC transporter substrate-binding protein [K10200]
- ngcE (LCN96_46770): N-acetylglucosamine/diacetylchitobiose ABC transporter substrate-binding protein [K10200]
- LCN96_10950: sugar ABC transporter permease [K10201]
- LCN96_26030: sugar ABC transporter permease [K10201]
- LCN96_46765: sugar ABC transporter permease [K10201]
- LCN96_10955: carbohydrate ABC transporter permease [K10202]
- LCN96_26025: carbohydrate ABC transporter permease [K10202]
- LCN96_46760: carbohydrate ABC transporter permease [K10202]
- LCN96_03750: hypothetical protein [K10232]
- LCN96_08780: ABC transporter substrate-binding protein [K10232]
- LCN96_08775: ABC transporter permease subunit [K10233]
- LCN96_03745: ABC transporter permease subunit [K10234]
- LCN96_08770: carbohydrate ABC transporter permease [K10234]
- LCN96_08785: ABC transporter substrate-binding protein [K10236]
- LCN96_10595: ABC transporter substrate-binding protein [K10236]
- LCN96_10590: sugar ABC transporter permease [K10237]
- LCN96_10585: carbohydrate ABC transporter permease [K10238]
- LCN96_08540: ABC transporter substrate-binding protein [K10240]
- LCN96_20270: extracellular solute-binding protein [K10240]
- LCN96_26290: extracellular solute-binding protein [K10240]
- LCN96_08535: sugar ABC transporter permease [K10241]
- LCN96_20265: sugar ABC transporter permease [K10241]
- LCN96_26295: sugar ABC transporter permease [K10241]
- LCN96_08530: carbohydrate ABC transporter permease [K10242]
- LCN96_20260: carbohydrate ABC transporter permease [K10242]
- LCN96_26300: carbohydrate ABC transporter permease [K10242]
- LCN96_29065: substrate-binding domain-containing protein [K10439]
- LCN96_42435: sugar ABC transporter substrate-binding protein [K10439]
- LCN96_48525: sugar ABC transporter substrate-binding protein [K10439]
- LCN96_48620: ABC transporter substrate-binding protein [K10439]
- LCN96_29070: ABC transporter permease [K10440]
- LCN96_29075: ABC transporter permease [K10440]
- LCN96_42440: ABC transporter permease [K10440]
- LCN96_48625: ABC transporter permease [K10440]
- LCN96_29080: sugar ABC transporter ATP-binding protein [K10441; EC 7.5.2.7]
- LCN96_48630: sugar ABC transporter ATP-binding protein [K10441; EC 7.5.2.7]
- LCN96_41305: substrate-binding domain-containing protein [K10543]
- LCN96_47320: sugar ABC transporter substrate-binding protein [K10543]
- LCN96_41295: ABC transporter permease [K10544]
- LCN96_47330: sugar ABC transporter permease [K10544]
- LCN96_41300: ATP-binding cassette domain-containing protein [K10545; EC 7.5.2.10]
- LCN96_47325: ATP-binding cassette domain-containing protein [K10545; EC 7.5.2.10]
- LCN96_43275: sugar-binding protein [K10546]
- LCN96_43265: sugar ABC transporter permease [K10547]
- LCN96_43270: ATP-binding cassette domain-containing protein [K10548; EC 7.5.2.-]
- LCN96_21380: sugar ABC transporter substrate-binding protein [K10552]
- LCN96_21385: ABC transporter permease [K10553]
- LCN96_21390: ATP-binding cassette domain-containing protein [K10554]
- rhaS (LCN96_21370): rhamnose ABC transporter substrate-binding protein [K10559]
- LCN96_21360: ABC transporter permease [K10560]
- LCN96_21365: ABC transporter permease [K10561]
- LCN96_21355: sugar ABC transporter ATP-binding protein [K10562; EC 7.5.2.-]
- LCN96_22150: sugar ABC transporter ATP-binding protein [K10820; EC 7.5.2.9]
- LCN96_43290: sugar ABC transporter ATP-binding protein [K10820; EC 7.5.2.9]
- LCN96_52630: dipeptide ABC transporter ATP-binding protein [K10823]
- LCN96_14760: ABC transporter ATP-binding protein [K10829; EC 7.2.2.16]
- LCN96_55355: peptidase domain-containing ABC transporter [K11004]
- LCN96_09670: spermidine/putrescine ABC transporter substrate-binding protein [K11069]
- LCN96_10135: spermidine/putrescine ABC transporter substrate-binding protein [K11069]
- LCN96_09680: ABC transporter permease [K11070]
- LCN96_10145: ABC transporter permease [K11070]
- LCN96_09675: ABC transporter permease [K11071]
- LCN96_10140: ABC transporter permease [K11071]
- LCN96_09685: ABC transporter ATP-binding protein [K11072; EC 7.6.2.11]
- LCN96_10130: ABC transporter ATP-binding protein [K11072; EC 7.6.2.11]
- LCN96_03755: ATP-binding cassette domain-containing protein [K11076; EC 7.6.2.16]
- urtA (LCN96_12185): urea ABC transporter substrate-binding protein [K11959]
- LCN96_12340: substrate-binding domain-containing protein [K11959]
- urtB (LCN96_12190): urea ABC transporter permease subunit UrtB [K11960]
- urtC (LCN96_12195): urea ABC transporter permease subunit UrtC [K11961]
- urtD (LCN96_12200): urea ABC transporter ATP-binding protein UrtD [K11962]
- urtE (LCN96_12205): urea ABC transporter ATP-binding subunit UrtE [K11963]
- LCN96_14050: ABC transporter family substrate-binding protein [K13889]
- LCN96_42750: ABC transporter family substrate-binding protein [K13889]
- LCN96_14035: ABC transporter permease [K13890]
- LCN96_33530: ABC transporter permease [K13890]
- LCN96_42735: ABC transporter permease [K13890]
- LCN96_14040: ABC transporter permease [K13891]
- LCN96_33535: ABC transporter permease [K13891]
- LCN96_42740: ABC transporter permease [K13891]
- LCN96_14045: ABC transporter ATP-binding protein [K13892]
- LCN96_42745: ABC transporter ATP-binding protein [K13892]
- LCN96_44985: ABC transporter ATP-binding protein/permease [K14698; EC 7.-.-.-]
- LCN96_44990: ABC transporter ATP-binding protein/permease [K14699; EC 7.-.-.-]
- LCN96_13590: aliphatic sulfonate ABC transporter substrate-binding protein [K15553]
- LCN96_23585: ABC transporter substrate-binding protein [K15553]
- LCN96_27200: ABC transporter substrate-binding protein [K15553]
- LCN96_13600: ABC transporter permease [K15554]
- LCN96_23590: ABC transporter permease [K15554]
- LCN96_27205: ABC transporter permease [K15554]
- LCN96_13595: ABC transporter ATP-binding protein [K15555; EC 7.6.2.14]
- LCN96_23595: ABC transporter ATP-binding protein [K15555; EC 7.6.2.14]
- LCN96_27210: ABC transporter ATP-binding protein [K15555; EC 7.6.2.14]
- LCN96_52650: ABC transporter substrate-binding protein [K15580]
- LCN96_52645: ABC transporter permease [K15581]
- LCN96_52640: ABC transporter permease [K15582]
- LCN96_13820: ABC transporter ATP-binding protein [K15583]
- LCN96_52635: ABC transporter ATP-binding protein [K15583]
- LCN96_20425: maltose ABC transporter substrate-binding protein [K15770]
- LCN96_21950: extracellular solute-binding protein [K15770]
- LCN96_32405: extracellular solute-binding protein [K15770]
- LCN96_20430: ABC transporter permease subunit [K15771]
- LCN96_21955: sugar ABC transporter permease [K15771]
- LCN96_20435: sugar ABC transporter permease [K15772]
- LCN96_21960: carbohydrate ABC transporter permease [K15772]
- LCN96_45790: ABC transporter ATP-binding protein/permease [K16012]
- LCN96_45795: ABC transporter ATP-binding protein/permease [K16013]
- LCN96_20165: ATP-binding cassette domain-containing protein [K16014]
- cydD (LCN96_20170): thiol reductant ABC exporter subunit CydD [K16014]
- LCN96_28085: energy-coupling factor transporter transmembrane protein EcfT [K16783]
- LCN96_28090: energy-coupling factor ABC transporter ATP-binding protein [K16784; EC 7.6.2.-]
- LCN96_15835: ABC transporter substrate-binding protein [K17244]
- LCN96_47365: extracellular solute-binding protein [K17315]
- LCN96_47360: sugar ABC transporter permease [K17316]
- LCN96_47355: carbohydrate ABC transporter permease [K17317]
- LCN96_05865: extracellular solute-binding protein [K17318]
- LCN96_14190: extracellular solute-binding protein [K17318]
- LCN96_35840: extracellular solute-binding protein [K17318]
- LCN96_45735: extracellular solute-binding protein [K17318]
- LCN96_05860: ABC transporter permease subunit [K17319]
- LCN96_14180: ABC transporter permease subunit [K17319]
- LCN96_35835: ABC transporter permease subunit [K17319]
- LCN96_45745: ABC transporter permease subunit [K17319]
- LCN96_05855: carbohydrate ABC transporter permease [K17320]
- LCN96_14185: carbohydrate ABC transporter permease [K17320]
- LCN96_35830: carbohydrate ABC transporter permease [K17320]
- LCN96_45740: carbohydrate ABC transporter permease [K17320]
- LCN96_08205: ABC transporter substrate-binding protein [K17321]
- LCN96_08220: sugar ABC transporter permease [K17322]
- LCN96_08215: carbohydrate ABC transporter permease [K17323]
- LCN96_08230: ABC transporter ATP-binding protein [K17324]
- LCN96_08225: ABC transporter ATP-binding protein [K17325]
- LCN96_10900: extracellular solute-binding protein [K17329]
- LCN96_11620: extracellular solute-binding protein [K17329]
- LCN96_47160: extracellular solute-binding protein [K17329]
- LCN96_10905: sugar ABC transporter permease [K17330]
- LCN96_11615: sugar ABC transporter permease [K17330]
- LCN96_47155: sugar ABC transporter permease [K17330]
- LCN96_10910: carbohydrate ABC transporter permease [K17331]
- LCN96_11610: carbohydrate ABC transporter permease [K17331]
- LCN96_47150: carbohydrate ABC transporter permease [K17331]
- LCN96_31515: ATP-binding cassette domain-containing protein [K18230]
- LCN96_34060: ATP-binding cassette domain-containing protein [K18230]
- LCN96_44225: ATP-binding cassette domain-containing protein [K18230]
- LCN96_55525: TlrC/CarA/OleB/SrmB family ABC-F type ribosomal protection protein [K18230]
- LCN96_10255: ATP-binding cassette domain-containing protein [K18232]
- LCN96_27935: ATP-binding cassette domain-containing protein [K18232]
- LCN96_10250: ABC transporter permease [K18233]
- LCN96_34355: ABC transporter ATP-binding protein/permease [K18887]
- LCN96_34350: ABC transporter ATP-binding protein/permease [K18888]
- LCN96_16130: iron chelate uptake ABC transporter family permease subunit [K23186]
- LCN96_32120: iron ABC transporter permease [K23186]
- LCN96_47505: iron ABC transporter permease [K23186]
- LCN96_16125: iron chelate uptake ABC transporter family permease subunit [K23187]
- LCN96_32115: iron chelate uptake ABC transporter family permease subunit [K23187]
- LCN96_47510: iron chelate uptake ABC transporter family permease subunit [K23187]
- LCN96_16120: ABC transporter ATP-binding protein [K23188; EC 7.2.2.17, 7.2.2.-]
- LCN96_47515: ABC transporter ATP-binding protein [K23188; EC 7.2.2.17, 7.2.2.-]
- LCN96_14755: iron-siderophore ABC transporter substrate-binding protein [K23227]
- LCN96_14750: iron ABC transporter permease [K23228]
- LCN96_22145: ABC transporter substrate-binding protein [K23508]
- LCN96_43295: ABC transporter substrate-binding protein [K23508]
- LCN96_22155: ABC transporter permease [K23509]
- LCN96_22160: ABC transporter permease [K23509]
- yjfF (LCN96_43280): sugar ABC transporter permease YjfF [K23509]
- LCN96_43285: ABC transporter permease [K23509]
- LCN96_05625: ABC transporter permease [K23535]
- LCN96_05630: ABC transporter permease [K23536]
- LCN96_05620: ABC transporter ATP-binding protein [K23537]
- LCN96_09540: iron-siderophore ABC transporter substrate-binding protein [K25286]
- LCN96_32125: iron-siderophore ABC transporter substrate-binding protein [K25286]
- LCN96_16135: ABC transporter substrate-binding protein [K25287]
- LCN96_31845: ABC transporter substrate-binding protein [K25287]
